Organism: Allium sativum
Source: MapMan bin assignment (PLAZA 5.0)

Genes assigned to this bin (12):
Asa2G00909, Asa2G00911, Asa2G03705, Asa2G07010, Asa4G01514, Asa4G01515, Asa4G04279, Asa4G04299, Asa5G01655, Asa5G03600, Asa7G01734, Asa7G03297

MapMan bin: Solute transport > carrier-mediated transport > OPT family > iron chelator transporter (YSL)
Identifier: 24.2.10.1
Parent bin: Solute transport > carrier-mediated transport > OPT family
